# Coenzyme metabolism > iron-sulfur cluster assembly machinery > cytosolic CIA system > transfer phase > carrier protein (CIA2/AE7)

Organism: Lolium perenne
Source: MapMan bin assignment (PLAZA 5.0)

Genes assigned to this bin (3):
- V3.Lp_chr1_0G18750
- V3.Lp_chr2_0G20370
- V3.Lp_chr4_0G4576

Identifier: 7.11.3.2.2
Parent bin: Coenzyme metabolism > iron-sulfur cluster assembly machinery > cytosolic CIA system > transfer phase
